Pathway: Pyruvate metabolism - Burkholderia lata
KEGG pathway bur00620
Organism: Burkholderia lata (Prokaryotes > Bacteria > Betaproteobacteria > Burkholderia)
Derived from the reference map by orthology, which does not show that the pathway is active here.
Class: Metabolism > Carbohydrate metabolism

## Pyruvate oxidation, pyruvate => acetyl-CoA (module M00307, complete in this genome)
1) Pyruvate + Thiamin diphosphate => 2-(alpha-Hydroxyethyl)thiamine diphosphate. Pyruvate + Thiamin diphosphate <=> 2-(alpha-Hydroxyethyl)thiamine diphosphate + CO2 (R00014, EC 1.2.4.1). Catalysed by pyruvate dehydrogenase E1 component: Bcep18194_B1007, Bcep18194_A5443.
2) 2-(alpha-Hydroxyethyl)thiamine diphosphate + Enzyme N6-(lipoyl)lysine <=> [Dihydrolipoyllysine-residue acetyltransferase] S-acetyldihydrolipoyllysine + Thiamin diphosphate (R03270, EC 1.2.4.1). Catalysed by pyruvate dehydrogenase E1 component: Bcep18194_B1007, Bcep18194_A5443.
3) [Dihydrolipoyllysine-residue acetyltransferase] S-acetyldihydrolipoyllysine <=> Acetyl-CoA + Enzyme N6-(dihydrolipoyl)lysine. Acetyl-CoA + Enzyme N6-(dihydrolipoyl)lysine <=> CoA + [Dihydrolipoyllysine-residue acetyltransferase] S-acetyldihydrolipoyllysine (R02569, EC 2.3.1.12). Catalysed by pyruvate dehydrogenase E2 component (dihydrolipoyllysine-residue acetyltransferase): Bcep18194_A5138, Bcep18194_A5442.
* Alternative to steps 1-3: Pyruvate => Acetyl-CoA. Pyruvate + CoA + NAD+ <=> Acetyl-CoA + CO2 + NADH + H+ (R00209, EC 1.2.1.104). Catalysed by pyruvate dehydrogenase E1 component: Bcep18194_B1007, Bcep18194_A5443; dihydrolipoyl dehydrogenase: Bcep18194_A5441, Bcep18194_A4651, Bcep18194_A4363; pyruvate dehydrogenase E2 component (dihydrolipoyllysine-residue acetyltransferase): Bcep18194_A5138, Bcep18194_A5442.
4) Enzyme N6-(dihydrolipoyl)lysine <=> Enzyme N6-(lipoyl)lysine. Enzyme N6-(dihydrolipoyl)lysine + NAD+ <=> Enzyme N6-(lipoyl)lysine + NADH + H+ (R07618, EC 1.8.1.4). Catalysed by dihydrolipoyl dehydrogenase: Bcep18194_A5441, Bcep18194_A4651, Bcep18194_A4363.

## Phosphate acetyltransferase-acetate kinase pathway, acetyl-CoA => acetate (module M00579, complete in this genome)
1) Acetyl-CoA <=> Acetyl phosphate. Acetyl-CoA + Orthophosphate <=> CoA + Acetyl phosphate (R00230, EC 2.3.1.8). Catalysed by phosphate acetyltransferase: Bcep18194_B2634, Bcep18194_B1994.
2) Acetyl phosphate <=> Acetate. ATP + Acetate <=> ADP + Acetyl phosphate (R00315, EC 2.7.2.1). Catalysed by acetate kinase: Bcep18194_B2633.

## CAM (Crassulacean acid metabolism), dark (module M00168, complete in this genome)
1) Phosphoenolpyruvate + CO2 => Oxaloacetate. Orthophosphate + Oxaloacetate <=> H2O + Phosphoenolpyruvate + CO2 (R00345, EC 4.1.1.31). Catalysed by phosphoenolpyruvate carboxylase: Bcep18194_A5753.
2) Oxaloacetate <=> (S)-Malate. (S)-Malate + NAD+ <=> Oxaloacetate + NADH + H+ (R00342, EC 1.1.1.37). Catalysed by malate dehydrogenase: Bcep18194_B2154.

## Further reactions
* (S)-Malate <=> Pyruvate + CO2. (S)-Malate + NADP+ <=> Pyruvate + CO2 + NADPH + H+ (R00216, EC 1.1.1.40). Catalysed by malate dehydrogenase (oxaloacetate-decarboxylating)(NADP+): Bcep18194_A3713, Bcep18194_B2662, Bcep18194_A3417.
* Pyruvate <=> Phosphoenolpyruvate. ATP + Pyruvate + H2O <=> AMP + Phosphoenolpyruvate + Orthophosphate (R00199, EC 2.7.9.2). Catalysed by pyruvate, water dikinase: Bcep18194_A5312.
* Phosphoenolpyruvate => Pyruvate. ATP + Pyruvate <=> ADP + Phosphoenolpyruvate (R00200, EC 2.7.1.40). Catalysed by pyruvate kinase: Bcep18194_A5958.
* Acetyl phosphate => Acetate. Acetyl phosphate + H2O <=> Acetate + Orthophosphate (R00317, EC 3.6.1.7). Catalysed by acylphosphatase: Bcep18194_B0110.
* Acetate <=> Acetyl adenylate. ATP + Acetate <=> Diphosphate + Acetyl adenylate (R00316, EC 6.2.1.1). Catalysed by acetyl-CoA synthetase: Bcep18194_C6650, Bcep18194_C7333, Bcep18194_C7155, Bcep18194_B0715, Bcep18194_A4459, Bcep18194_A5520.
* Acetyl adenylate <=> Acetyl-CoA. Acetyl adenylate + CoA <=> AMP + Acetyl-CoA (R00236, EC 6.2.1.1). Catalysed by acetyl-CoA synthetase: Bcep18194_C6650, Bcep18194_C7333, Bcep18194_C7155, Bcep18194_B0715, Bcep18194_A4459, Bcep18194_A5520.
* Acetyl-CoA => Acetoacetyl-CoA. 2 Acetyl-CoA <=> CoA + Acetoacetyl-CoA (R00238, EC 2.3.1.9). Catalysed by acetyl-CoA C-acetyltransferase: Bcep18194_C7185, Bcep18194_C6652, Bcep18194_C6874, Bcep18194_C7332, Bcep18194_C7151, Bcep18194_B1439, Bcep18194_A6102, Bcep18194_A5080, Bcep18194_A5091, Bcep18194_A5205, Bcep18194_C7559, Bcep18194_B3098, Bcep18194_B1445.
* Acetyl-CoA => (S)-Malate. (S)-Malate + CoA <=> Acetyl-CoA + H2O + Glyoxylate (R00472, EC 2.3.3.9). Catalysed by malate synthase: Bcep18194_B0029, Bcep18194_A5361.
* Pyruvate => Oxaloacetate. ATP + Pyruvate + HCO3- <=> ADP + Orthophosphate + Oxaloacetate (R00344, EC 6.4.1.1). Catalysed by pyruvate carboxylase: Bcep18194_C7328.
* Pyruvate => Acetate. Pyruvate + Ubiquinone + H2O <=> Acetate + Ubiquinol + CO2 (R03145, EC 1.2.5.1). Catalysed by pyruvate dehydrogenase (quinone): Bcep18194_B2858.
* Acetate <=> Acetyl-CoA. Succinyl-CoA + Acetate <=> Acetyl-CoA + Succinate (R10343, EC 2.8.3.18). Catalysed by succinyl-CoA:acetate CoA-transferase: Bcep18194_B1909.
* Acetyl-CoA => Malonyl-CoA. ATP + Acetyl-CoA + HCO3- <=> ADP + Orthophosphate + Malonyl-CoA (R00742, EC 6.4.1.2). Catalysed by acetyl-CoA carboxylase, biotin carboxylase subunit: Bcep18194_A3687, Bcep18194_A6282; acetyl-CoA carboxylase carboxyl transferase subunit alpha: Bcep18194_A5382; acetyl-CoA carboxylase carboxyl transferase subunit beta: Bcep18194_B2122; acetyl-CoA carboxylase biotin carboxyl carrier protein: Bcep18194_A3688, Bcep18194_A6281.
* Acetyl-CoA => alpha-Isopropylmalate. alpha-Isopropylmalate + CoA <=> Acetyl-CoA + 3-Methyl-2-oxobutanoic acid + H2O (R01213, EC 2.3.3.13). Catalysed by 2-isopropylmalate synthase: Bcep18194_B2932, Bcep18194_A6142, Bcep18194_A5587.
* (R)-Lactate => Pyruvate. (R)-Lactate + 2 Ferricytochrome c <=> Pyruvate + 2 Ferrocytochrome c + 2 H+ (R00197, EC 1.1.2.4). Catalysed by D-lactate dehydrogenase (cytochrome): Bcep18194_A3821.
* (R)-Lactate <=> Pyruvate. (R)-Lactate + NAD+ <=> Pyruvate + NADH + H+ (R00704, EC 1.1.1.28). Catalysed by D-lactate dehydrogenase: Bcep18194_A3918.
* Phosphoenolpyruvate => Pyruvate. Nucleoside triphosphate + Pyruvate <=> NDP + Phosphoenolpyruvate (R02320, EC 2.7.1.40). Catalysed by pyruvate kinase: Bcep18194_A5958.
* Oxaloacetate <=> Phosphoenolpyruvate. GTP + Oxaloacetate <=> GDP + Phosphoenolpyruvate + CO2 (R00431, EC 4.1.1.32). Catalysed by phosphoenolpyruvate carboxykinase (GTP): Bcep18194_B1511.
* Oxaloacetate <=> Phosphoenolpyruvate. ITP + Oxaloacetate <=> IDP + Phosphoenolpyruvate + CO2 (R00726, EC 4.1.1.32). Catalysed by phosphoenolpyruvate carboxykinase (GTP): Bcep18194_B1511.
* (S)-Malate <=> Fumarate. (S)-Malate <=> Fumarate + H2O (R01082, EC 4.2.1.2). Catalysed by fumarate hydratase, class I: Bcep18194_A5523; fumarate hydratase, class II: Bcep18194_A4203.
* (S)-Malate <=> Oxaloacetate. (S)-Malate + FAD <=> Oxaloacetate + FADH2 (R01257, EC 1.1.5.4). Catalysed by malate dehydrogenase (quinone): Bcep18194_B2950.
* Ethanol <=> Acetaldehyde. Ethanol + NADP+ <=> Acetaldehyde + NADPH + H+ (R00746, EC 1.1.1.2). Catalysed by alcohol dehydrogenase (NADP+): Bcep18194_A6455.
* Acetaldehyde <=> Acetyl-CoA. Acetaldehyde + CoA + NAD+ <=> Acetyl-CoA + NADH + H+ (R00228, EC 1.2.1.10). Catalysed by acetaldehyde dehydrogenase: Bcep18194_B1187, Bcep18194_C7645; acetaldehyde/propanal dehydrogenase: Bcep18194_B1458, Bcep18194_B2960.
* Acetaldehyde <=> Acetate. Acetaldehyde + NAD+ + H2O <=> Acetate + NADH + H+ (R00710, EC 1.2.1.3). Catalysed by aldehyde dehydrogenase (NAD+): Bcep18194_C7342, Bcep18194_A5745, Bcep18194_C7305, Bcep18194_A5054, Bcep18194_B1170, Bcep18194_C7278, Bcep18194_C7485, Bcep18194_C6785, Bcep18194_C7546.
* Acetaldehyde <=> Acetate. Acetaldehyde + NADP+ + H2O <=> Acetate + NADPH + H+ (R00711, EC 1.2.1.-). Catalysed by aldehyde dehydrogenase: Bcep18194_A3314.
* Ethanol <=> Acetaldehyde. Ethanol + NAD+ <=> Acetaldehyde + NADH + H+ (R00754, EC 1.1.1.1). Catalysed by S-(hydroxymethyl)glutathione dehydrogenase / alcohol dehydrogenase: Bcep18194_A5935.
* (R)-S-Lactoylglutathione => (R)-Lactate. (R)-S-Lactoylglutathione + H2O <=> Glutathione + (R)-Lactate (R01736, EC 3.1.2.6). Catalysed by hydroxyacylglutathione hydrolase: Bcep18194_A4429, Bcep18194_A3388.
* (R)-Lactaldehyde <=> Methylglyoxal. (R)-Lactaldehyde + NAD+ <=> Methylglyoxal + NADH + H+ (R02527, EC 1.1.1.79). Catalysed by glyoxylate/hydroxypyruvate reductase: Bcep18194_A6308.
* Methylglyoxal => Pyruvate. Methylglyoxal + NAD+ + H2O <=> Pyruvate + NADH + H+ (R00203, EC 1.2.1.22). Catalysed by lactaldehyde dehydrogenase / glycolaldehyde dehydrogenase: Bcep18194_B2835.
* (S)-Lactaldehyde => (S)-Lactate. (S)-Lactaldehyde + NAD+ + H2O <=> (S)-Lactate + NADH + H+ (R01446, EC 1.2.1.22). Catalysed by lactaldehyde dehydrogenase / glycolaldehyde dehydrogenase: Bcep18194_B2835.
* Methylglyoxal => (R)-Lactate. (R)-Lactate <=> Methylglyoxal + H2O (R09796, EC 4.2.1.130). Catalysed by D-lactate dehydratase / protein deglycase: Bcep18194_B3049.
* (R)-S-Lactoylglutathione <=> Methylglyoxal. (R)-S-Lactoylglutathione <=> Glutathione + Methylglyoxal (R02530, EC 4.4.1.5). Catalysed by lactoylglutathione lyase: Bcep18194_A6033.
* Ethanol => Acetaldehyde. Ethanol + Ubiquinone <=> Acetaldehyde + Ubiquinol (R09479, EC 1.1.5.5). Catalysed by alcohol dehydrogenase (quinone), cytochrome c subunit: Bcep18194_B1601, Bcep18194_B1792.

## Other genes on the map
* Bcep18194_A5027: Gluconate 2-dehydrogenase [K00090; EC 1.1.1.79, 1.1.1.81, 1.1.1.215]
* Bcep18194_A4216: D-isomer specific 2-hydroxyacid dehydrogenase [K00090; EC 1.1.1.79, 1.1.1.81, 1.1.1.215]

## Modules complete in this genome
* Phosphate acetyltransferase-acetate kinase pathway, acetyl-CoA => acetate (M00579)
* CAM (Crassulacean acid metabolism), dark (M00168)
* Pyruvate oxidation, pyruvate => acetyl-CoA (M00307)
